Pathway: Butanoate metabolism - Oricola thermophila
KEGG pathway orm00650
Organism: Oricola thermophila (Prokaryotes > Bacteria > Alphaproteobacteria > Oricola)
Projected from a reference pathway through KEGG orthologs, so not all of it need apply to this organism.
Class: Metabolism > Carbohydrate metabolism

[Ketone body biosynthesis, acetyl-CoA => acetoacetate/3-hydroxybutyrate/acetone (module M00088, partly present)]
(1) Acetyl-CoA <=> Acetoacetyl-CoA. 2 Acetyl-CoA <=> CoA + Acetoacetyl-CoA (R00238, EC 2.3.1.9). Catalysed by acetyl-CoA C-acetyltransferase: HTY61_00410, HTY61_07410, HTY61_13160, HTY61_17455.
(2) Acetoacetyl-CoA + Acetyl-CoA => (S)-3-Hydroxy-3-methylglutaryl-CoA. Reaction R01978. No gene is listed for this step.
(3) (S)-3-Hydroxy-3-methylglutaryl-CoA => Acetoacetate + Acetyl-CoA. (S)-3-Hydroxy-3-methylglutaryl-CoA <=> Acetyl-CoA + Acetoacetate (R01360, EC 4.1.3.4). Catalysed by hydroxymethylglutaryl-CoA lyase: HTY61_00275.
(4) Acetoacetate <=> (R)-3-Hydroxybutanoate. (R)-3-Hydroxybutanoate + NAD+ <=> Acetoacetate + NADH + H+ (R01361, EC 1.1.1.30). Catalysed by 3-hydroxybutyrate dehydrogenase: HTY61_16025, HTY61_17835.
(5) From the product of step 3: Acetoacetate => Acetone. Reaction R01366. No gene is listed for this step.

[Further reactions]
Succinate semialdehyde => Succinate. Succinate semialdehyde + NAD+ + H2O <=> Succinate + NADH + H+ (R00713, EC 1.2.1.16). Catalysed by succinate-semialdehyde dehydrogenase / glutarate-semialdehyde dehydrogenase: HTY61_12365.
Succinate semialdehyde => Succinate. Succinate semialdehyde + NADP+ + H2O <=> Succinate + NADPH + H+ (R00714, EC 1.2.1.16, 1.2.1.79). Catalysed by succinate-semialdehyde dehydrogenase / glutarate-semialdehyde dehydrogenase: HTY61_12365.
Acetoacetate => Acetoacetyl-CoA. ATP + Acetoacetate + CoA <=> AMP + Diphosphate + Acetoacetyl-CoA (R01357, EC 6.2.1.16). Catalysed by acetoacetyl-CoA synthetase: HTY61_12780.
Succinate <=> Fumarate. Quinone + Succinate <=> Hydroquinone + Fumarate (R02164, EC 1.3.5.1). Catalysed by succinate dehydrogenase flavoprotein subunit: HTY61_16690; succinate dehydrogenase iron-sulfur subunit: HTY61_16700; succinate dehydrogenase cytochrome b subunit: sdhC (HTY61_16680); succinate dehydrogenase membrane anchor subunit: sdhD (HTY61_16685).
Pyruvate => (S)-2-Acetolactate. (S)-2-Acetolactate + CO2 <=> 2 Pyruvate (R00226, EC 2.2.1.6). Catalysed by acetolactate synthase I/II/III large subunit: HTY61_01725, HTY61_01795, HTY61_03515; acetolactate synthase I/III small subunit: ilvN (HTY61_01730).
Butanoyl-CoA => Crotonoyl-CoA. Butanoyl-CoA + FAD <=> FADH2 + Crotonoyl-CoA (R01175, EC 1.3.8.1). Catalysed by butyryl-CoA dehydrogenase: HTY61_17845.
Crotonoyl-CoA <=> (S)-3-Hydroxybutanoyl-CoA. (S)-3-Hydroxybutanoyl-CoA <=> Crotonoyl-CoA + H2O (R03026, EC 4.2.1.17). Catalysed by enoyl-CoA hydratase: HTY61_00170, HTY61_14170; 3-hydroxyacyl-CoA dehydrogenase / enoyl-CoA hydratase / 3-hydroxybutyryl-CoA epimerase: HTY61_13170.
(S)-3-Hydroxybutanoyl-CoA <=> Acetoacetyl-CoA. (S)-3-Hydroxybutanoyl-CoA + NAD+ <=> Acetoacetyl-CoA + NADH + H+ (R01975, EC 1.1.1.35). Catalysed by 3-hydroxyacyl-CoA dehydrogenase / enoyl-CoA hydratase / 3-hydroxybutyryl-CoA epimerase: HTY61_13170; 3-hydroxyacyl-CoA dehydrogenase: HTY61_02745, HTY61_11455.
(S)-3-Hydroxybutanoyl-CoA <=> Acetoacetyl-CoA. (S)-3-Hydroxybutanoyl-CoA + NADP+ <=> Acetoacetyl-CoA + NADPH + H+ (R01976, EC 1.1.1.157). Catalysed by 3-hydroxybutyryl-CoA dehydrogenase: HTY61_17955.
(S)-3-Hydroxybutanoyl-CoA <=> (R)-3-Hydroxybutanoyl-CoA (R03276, EC 5.1.2.3). Catalysed by 3-hydroxyacyl-CoA dehydrogenase / enoyl-CoA hydratase / 3-hydroxybutyryl-CoA epimerase: HTY61_13170.
(R)-3-Hydroxybutanoyl-CoA <=> Acetoacetyl-CoA. (R)-3-Hydroxybutanoyl-CoA + NADP+ <=> Acetoacetyl-CoA + NADPH + H+ (R01977, EC 1.1.1.36). Catalysed by acetoacetyl-CoA reductase: phbB (HTY61_17460).
(R)-3-Hydroxybutanoyl-CoA <=> Poly-beta-hydroxybutyrate. n (R)-3-Hydroxybutanoyl-CoA <=> Poly-beta-hydroxybutyrate + n CoA (R04254, EC 2.3.1.304). Catalysed by poly[(R)-3-hydroxyalkanoate] polymerase subunit PhaC: phaC (HTY61_04635).
Poly-beta-hydroxybutyrate <=> (R)-3-((R)-3-Hydroxybutanoyloxy)butanoate. Poly-beta-hydroxybutyrate + H2O <=> Poly[(R)-3-hydroxybutanoate]x + (R)-3-((R)-3-Hydroxybutanoyloxy)butanoate (R05118, EC 3.1.1.75). Catalysed by poly(3-hydroxybutyrate) depolymerase: HTY61_14070.
Succinyl-CoA <=> Succinate. Succinyl-CoA + Acetate <=> Acetyl-CoA + Succinate (R10343, EC 2.8.3.18). Catalysed by succinyl-CoA:acetate CoA-transferase: HTY61_16725.

[Compounds on the reference map, across all species]
Pyruvate; Acetyl-CoA; L-Glutamate; 2-Oxoglutarate; Succinate; Succinyl-CoA; Fumarate; Methanol; Butanoyl-CoA; Acetoacetate; Acetone; Succinate semialdehyde; Butanoic acid; Acetoacetyl-CoA; 4-Aminobutanoate; (S)-3-Hydroxy-3-methylglutaryl-CoA; (R)-Malate; Diacetyl; (R)-Acetoin; Crotonoyl-CoA; 4-Hydroxybutanoic acid; (R)-3-Hydroxybutanoate; (S)-3-Hydroxybutanoyl-CoA; Maleic acid; Butanal; (S)-Acetoin; Propan-2-ol; Vinylacetyl-CoA; Glutaconyl-1-CoA; Butanoylphosphate; 2-Hydroxyglutarate; (R,R)-Butane-2,3-diol; (S,S)-Butane-2,3-diol; 2-Hydroxyglutaryl-CoA; (R)-3-Hydroxybutanoyl-CoA; (R)-3-((R)-3-Hydroxybutanoyloxy)butanoate; (S)-2-Acetolactate; 1-Butanol; Poly-beta-hydroxybutyrate; 3-Butynoate; 3-Butyn-1-al; 3-Butyn-1-ol; 4-Hydroxybutyryl-CoA; Methyl acetate; meso-2,3-Butanediol; Propane; Butane

[Related pathways]
Glycolysis / Gluconeogenesis; Citrate cycle (TCA cycle); Alanine, aspartate and glutamate metabolism; Arginine and proline metabolism; Pyruvate metabolism; Vitamin B6 metabolism
